Bacterial secretion system - Vulcanisaeta souniana
KEGG pathway vso03070
Organism: Vulcanisaeta souniana (Prokaryotes > Archaea > Thermoproteota > Vulcanisaeta)
Genes are placed on KEGG's reference pathway by orthology. The organism may not use every step.
Only part of this genome's gene assignments is listed here.
Class: Environmental Information Processing > Membrane transport

Genes:
Vsou_22440: signal recognition particle protein [K03106; EC 3.6.5.4]
